MapMan bin: Protein homeostasis > ubiquitin-proteasome system > ubiquitin-fold protein conjugation > ubiquitin conjugation (ubiquitylation) > ubiquitin-ligase E3 activities > RBR-type E3 ligase activities
Species: Brachypodium distachyon
Database: MapMan bin assignment (PLAZA 5.0)
Identifier: 19.2.2.1.4.4
Parent bin: Protein homeostasis > ubiquitin-proteasome system > ubiquitin-fold protein conjugation > ubiquitin conjugation (ubiquitylation) > ubiquitin-ligase E3 activities
Child terms with annotated genes: Protein homeostasis > ubiquitin-proteasome system > ubiquitin-fold protein conjugation > ubiquitin conjugation (ubiquitylation) > ubiquitin-ligase E3 activities > RBR-type E3 ligase activities > E3 ubiquitin ligase (RBR-Ariadne) (9); Protein homeostasis > ubiquitin-proteasome system > ubiquitin-fold protein conjugation > ubiquitin conjugation (ubiquitylation) > ubiquitin-ligase E3 activities > RBR-type E3 ligase activities > E3 ubiquitin ligase (ARA54) (3); Protein homeostasis > ubiquitin-proteasome system > ubiquitin-fold protein conjugation > ubiquitin conjugation (ubiquitylation) > ubiquitin-ligase E3 activities > RBR-type E3 ligase activities > E3 ubiquitin ligase (RBR-Helicase) (1); Protein homeostasis > ubiquitin-proteasome system > ubiquitin-fold protein conjugation > ubiquitin conjugation (ubiquitylation) > ubiquitin-ligase E3 activities > RBR-type E3 ligase activities > plant-specific E3 ubiquitin ligase (RSL/RFA) (9)

Protein homeostasis > ubiquitin-proteasome system > ubiquitin-fold protein conjugation > ubiquitin conjugation (ubiquitylation) > ubiquitin-ligase E3 activities > RBR-type E3 ligase activities > E3 ubiquitin ligase (RBR-Ariadne) (9):
LOC100839541 LOC100823610 LOC100828310 LOC100839573 LOC100837207 LOC100825265 Bradi1g14391 Bradi1g14425 LOC100836835

Protein homeostasis > ubiquitin-proteasome system > ubiquitin-fold protein conjugation > ubiquitin conjugation (ubiquitylation) > ubiquitin-ligase E3 activities > RBR-type E3 ligase activities > E3 ubiquitin ligase (ARA54) (3):
LOC100832737, LOC100833975, LOC100840487

Protein homeostasis > ubiquitin-proteasome system > ubiquitin-fold protein conjugation > ubiquitin conjugation (ubiquitylation) > ubiquitin-ligase E3 activities > RBR-type E3 ligase activities > E3 ubiquitin ligase (RBR-Helicase) (1):
LOC100837627

Protein homeostasis > ubiquitin-proteasome system > ubiquitin-fold protein conjugation > ubiquitin conjugation (ubiquitylation) > ubiquitin-ligase E3 activities > RBR-type E3 ligase activities > plant-specific E3 ubiquitin ligase (RSL/RFA) (9):
- Bradi3g37440
- Bradi4g30413
- Bradi4g31046
- LOC100822557 (probable E3 ubiquitin-protein ligase ARI10)
- LOC100826894 (ATP-dependent RNA helicase DEAH12, chloroplastic)
- LOC100827708 (uncharacterized protein DDB_G0292642)
- LOC100828328 (uncharacterized LOC100828328)
- LOC100830199 (uncharacterized LOC100830199)
- LOC100841173 (E3 ubiquitin-protein ligase RNF144A)
